A KEGG organism pathway
Organism: Halopseudomonas sp. SMJS2 (Prokaryotes > Bacteria > other Gammaproteobacteria > Halopseudomonas)
The steps and any description are KEGG's general ones. This genome's genes are matched to them by orthology.

[Reactions]
  2-Hydroxy-2,4-pentadienoate => 4-Hydroxy-2-oxopentanoate. 2-Hydroxy-2,4-pentadienoate + H2O <=> 4-Hydroxy-2-oxopentanoate (R02601, EC 4.2.1.80). Catalysed by 2-oxopent-4-enoate/cis-2-oxohex-4-enoate hydratase: QAO71_12430.
  4-Hydroxy-2-oxopentanoate => Pyruvate + Acetaldehyde. Acetaldehyde + Pyruvate <=> 4-Hydroxy-2-oxopentanoate (R00750, EC 4.1.3.39). Catalysed by 4-hydroxy-2-oxovalerate/4-hydroxy-2-oxohexanoate aldolase: dmpG (QAO71_12440).
  Acetaldehyde => Acetyl-CoA. Acetaldehyde + CoA + NAD+ <=> Acetyl-CoA + NADH + H+ (R00228, EC 1.2.1.10). Catalysed by acetaldehyde/propanal dehydrogenase: QAO71_12435.

Name of this pathway: Dioxin degradation - Halopseudomonas sp. SMJS2
KEGG pathway hasm00621
Class: Metabolism > Xenobiotics biodegradation and metabolism
